Ubiquinone and other terpenoid-quinone biosynthesis - Desulfovibrio ferrophilus
KEGG pathway dfl00130
Organism: Desulfovibrio ferrophilus (Prokaryotes > Bacteria > Thermodesulfobacteriota > Desulfovibrio)
Genes are placed on KEGG's reference pathway by orthology. The organism may not use every step.
Class: Metabolism > Metabolism of cofactors and vitamins

Menaquinone biosynthesis, futalosine pathway (module M00930, complete in this genome):
1. Chorismate => 3-[(1-Carboxyvinyl)oxy]benzoate. Chorismate <=> 3-[(1-Carboxyvinyl)oxy]benzoate + H2O (R10666, EC 4.2.1.151). Catalysed by chorismate dehydratase: DFE_0902.
2. 3-[(1-Carboxyvinyl)oxy]benzoate => 6-Amino-6-deoxyfutalosine. S-Adenosyl-L-methionine + 3-[(1-Carboxyvinyl)oxy]benzoate + H2O <=> 6-Amino-6-deoxyfutalosine + L-Methionine + HCO3- (R10667, EC 2.5.1.120). Catalysed by aminodeoxyfutalosine synthase: DFE_3185.
3. 6-Amino-6-deoxyfutalosine => Futalosine. 6-Amino-6-deoxyfutalosine + H2O <=> Futalosine + Ammonia (R10695, EC 3.5.4.40). Catalysed by aminodeoxyfutalosine deaminase: DFE_2773.
4. Futalosine => Dehypoxanthine futalosine. Futalosine + H2O <=> Dehypoxanthine futalosine + Hypoxanthine (R08587, EC 3.2.2.26). Catalysed by futalosine hydrolase: DFE_2958.
5. Dehypoxanthine futalosine => Cyclic dehypoxanthine futalosine. Dehypoxanthine futalosine + S-Adenosyl-L-methionine <=> Cyclic dehypoxanthine futalosine + 5'-Deoxyadenosine + L-Methionine (R08588, EC 1.21.98.1). Catalysed by cyclic dehypoxanthinyl futalosine synthase: DFE_1581.
6. Cyclic dehypoxanthine futalosine => 1,4-Dihydroxy-6-naphthoate. Cyclic dehypoxanthine futalosine <=> 1,4-Dihydroxy-6-naphthoate + Glycerone (R08589, EC 4.1.99.29). Catalysed by 5,8-dihydroxy-2-naphthoate synthase: DFE_2957.

Further reactions:
* 4-Hydroxybenzoate + all-trans-Polyprenyl diphosphate => 4-Hydroxy-3-polyprenylbenzoate. all-trans-Polyprenyl diphosphate + 4-Hydroxybenzoate <=> 4-Hydroxy-3-polyprenylbenzoate + Diphosphate (R05000, EC 2.5.1.39). Catalysed by 4-hydroxybenzoate polyprenyltransferase: DFE_2951.
* 2-Methoxy-6-all-trans-polyprenyl-1,4-benzoquinol => 5-Methoxy-2-methyl-3-(all-trans-polyprenyl)benzene-1,4-diol. S-Adenosyl-L-methionine + 2-Methoxy-6-all-trans-polyprenyl-1,4-benzoquinol <=> S-Adenosyl-L-homocysteine + 5-Methoxy-2-methyl-3-(all-trans-polyprenyl)benzene-1,4-diol (R09737, EC 2.1.1.201). Catalysed by demethylmenaquinone methyltransferase / 2-methoxy-6-polyprenyl-1,4-benzoquinol methylase: DFE_2962.
* Demethylmenaquinol => Menaquinol. Demethylmenaquinol + S-Adenosyl-L-methionine <=> Menaquinol + S-Adenosyl-L-homocysteine (R09736, EC 2.1.1.163). Catalysed by demethylmenaquinone methyltransferase / 2-methoxy-6-polyprenyl-1,4-benzoquinol methylase: DFE_2962.
* 4-Hydroxy-3-polyprenylbenzoate => 2-Polyprenylphenol. 2-Polyprenylphenol + CO2 <=> 4-Hydroxy-3-polyprenylbenzoate (R04985, EC 4.1.1.98). Catalysed by 4-hydroxy-3-polyprenylbenzoate decarboxylase: DFE_1464; flavin prenyltransferase: DFE_1512.
* Phylloquinone => Phylloquinol. Phylloquinone + NADH + H+ <=> Phylloquinol + NAD+ (R03816, EC 1.6.5.2). Catalysed by NAD(P)H dehydrogenase (quinone): DFE_0972.
* Menaquinone => Menaquinol. Menaquinone + H+ + NADH <=> Menaquinol + NAD+ (R02964, EC 1.6.5.2). Catalysed by NAD(P)H dehydrogenase (quinone): DFE_0972.
* 2-Polyprenyl-6-methoxy-1,4-benzoquinone + S-Adenosyl-L-methionine <=> 2-Polyprenyl-3-methyl-6-methoxy-1,4-benzoquinone + S-Adenosyl-L-homocysteine (R08774). Catalysed by demethylmenaquinone methyltransferase / 2-methoxy-6-polyprenyl-1,4-benzoquinol methylase: DFE_2962.

Modules complete in this genome:
* Menaquinone biosynthesis, futalosine pathway (M00930)
